# Base excision repair - Pandoraea sputorum
KEGG pathway pspu03410
Organism: Pandoraea sputorum (Prokaryotes > Bacteria > Betaproteobacteria > Pandoraea)
Derived from the reference map by orthology, which does not show that the pathway is active here.
Only part of this genome's gene assignments is listed here.
Class: Genetic Information Processing > Replication and repair

[Genes]
  NA29_18075: DNA-3-methyladenine glycosylase I [K01246; EC 3.2.2.20]
  NA29_18790: DNA-3-methyladenine glycosylase II [K01247; EC 3.2.2.21]
  ligA (NA29_17435): DNA ligase (NAD+) [K01972; EC 6.5.1.2]
  NA29_12125: DNA polymerase I [K02335; EC 2.7.7.7]
  NA29_07020: A/G-specific adenine glycosylase [K03575; EC 3.2.2.31]
  NA29_01610: uracil-DNA glycosylase [K03648; EC 3.2.2.27]
  NA29_19400: single-stranded-DNA-specific exonuclease [K07462; EC 3.1.-.-]
  NA29_07015: formamidopyrimidine-DNA glycosylase [K10563; EC 3.2.2.23, 4.2.99.18]
  NA29_19545: endonuclease III [K10773; EC 3.2.2.-, 4.2.99.18]
  NA29_19025: AraC family transcriptional regulator, regulatory protein of adaptative response / DNA-3-methyladenine glycosylase II [K13529; EC 3.2.2.21]
  NA29_17520: uracil-DNA glycosylase [K21929; EC 3.2.2.27]
